Organism: Spiribacter salilacus. Proteins placed by automatic annotation (unreviewed entries).

Sub-pathway: L-leucine from 3-methyl-2-oxobutanoate
Step 1 of 4: 2-isopropylmalate synthase (EC 2.3.3.13). Genes: leuA (GH984_03780, A0A6N7QMY4)
  3-methyl-2-oxobutanoate + acetyl-CoA + H2O = (2S)-2-isopropylmalate + CoA + H(+) [RHEA:21524]
Step 2 of 4: 3-isopropylmalate dehydratase (EC 4.2.1.33). Genes: leuC (GH984_08510, A0A6N7QQR4), leuD (GH984_08515, A0A6N7QWP8)
  (2R,3S)-3-isopropylmalate = (2S)-2-isopropylmalate [RHEA:32287]
Step 3 of 4: 3-isopropylmalate dehydrogenase (EC 1.1.1.85). Genes: leuB (GH984_08520, A0A6N7QUB8)
  (2R,3S)-3-isopropylmalate + NAD(+) = 4-methyl-2-oxopentanoate + CO2 + NADH [RHEA:32271]
Step 4 of 4: branched-chain-amino-acid transaminase (EC 2.6.1.42). Genes: ilvE (GH984_06030, A0A6N7QRP5)
  L-isoleucine + 2-oxoglutarate = (S)-3-methyl-2-oxopentanoate + L-glutamate [RHEA:24801]
  L-leucine + 2-oxoglutarate = 4-methyl-2-oxopentanoate + L-glutamate [RHEA:18321]
  L-valine + 2-oxoglutarate = 3-methyl-2-oxobutanoate + L-glutamate [RHEA:24813]

Pathway: L-leucine biosynthesis (amino-acid biosynthesis) in Spiribacter salilacus.
